Carbohydrate metabolism > nucleotide sugar biosynthesis > UDP-D-xylose biosynthesis
Eragrostis curvula, MapMan bin assignment (PLAZA 5.0)

Identifier: 3.13.5
Parent bin: Carbohydrate metabolism > nucleotide sugar biosynthesis
Child terms with annotated genes: Carbohydrate metabolism > nucleotide sugar biosynthesis > UDP-D-xylose biosynthesis > UDP-D-glucuronic acid decarboxylase (5); Carbohydrate metabolism > nucleotide sugar biosynthesis > UDP-D-xylose biosynthesis > UDP-D-apiose / UPD-D-xylose synthetase (2)

Carbohydrate metabolism > nucleotide sugar biosynthesis > UDP-D-xylose biosynthesis > UDP-D-glucuronic acid decarboxylase (5):
EJB05_07134, EJB05_10581, EJB05_18685, EJB05_30779, EJB05_35135

Carbohydrate metabolism > nucleotide sugar biosynthesis > UDP-D-xylose biosynthesis > UDP-D-apiose / UPD-D-xylose synthetase (2):
EJB05_18993 EJB05_18997
